Organism: Anthoceros agrestis
Source: MapMan bin assignment (PLAZA 5.0)

Genes assigned to this bin (1):
- AagrBONN_evm.TU.Sc2ySwM_368.3356

MapMan bin: RNA biosynthesis > transcriptional regulation > B3  transcription factor superfamily > transcription factor (RAV/NGATHA)
Identifier: 15.5.5.3
Parent bin: RNA biosynthesis > transcriptional regulation > B3  transcription factor superfamily
